# Protein homeostasis > ubiquitin-proteasome system > membrane-associated protein degradation > ER-associated protein degradation (ERAD) > substrate processing

Organism: Physcomitrium patens
Source: MapMan bin assignment (PLAZA 5.0)

Protein homeostasis > ubiquitin-proteasome system > membrane-associated protein degradation > ER-associated protein degradation (ERAD) > substrate processing > E4 multiubiquitination enzyme (UFD2) (1):
- LOC112292473 (putative ubiquitin conjugation factor E4)

Protein homeostasis > ubiquitin-proteasome system > membrane-associated protein degradation > ER-associated protein degradation (ERAD) > substrate processing > ubiquitin-binding adaptor (UFD3) (1):
- LOC112290545 (uncharacterized LOC112290545)

Protein homeostasis > ubiquitin-proteasome system > membrane-associated protein degradation > ER-associated protein degradation (ERAD) > substrate processing > deubiquinating protease (OTU1) (2):
- LOC112282849 (OVARIAN TUMOR DOMAIN-containing deubiquitinating enzyme 1)
- LOC112284041 (OVARIAN TUMOR DOMAIN-containing deubiquitinating enzyme 1)

Protein homeostasis > ubiquitin-proteasome system > membrane-associated protein degradation > ER-associated protein degradation (ERAD) > substrate processing > deglycosylating peptide:N-glycanase (PNG1) (1):
- LOC112281750 (peptide-N(4)-(N-acetyl-beta-glucosaminyl)asparagine amidase)

Identifier: 19.2.4.2.3
Parent bin: Protein homeostasis > ubiquitin-proteasome system > membrane-associated protein degradation > ER-associated protein degradation (ERAD)
Child terms with annotated genes: Protein homeostasis > ubiquitin-proteasome system > membrane-associated protein degradation > ER-associated protein degradation (ERAD) > substrate processing > E4 multiubiquitination enzyme (UFD2) (1); Protein homeostasis > ubiquitin-proteasome system > membrane-associated protein degradation > ER-associated protein degradation (ERAD) > substrate processing > ubiquitin-binding adaptor (UFD3) (1); Protein homeostasis > ubiquitin-proteasome system > membrane-associated protein degradation > ER-associated protein degradation (ERAD) > substrate processing > deubiquinating protease (OTU1) (2); Protein homeostasis > ubiquitin-proteasome system > membrane-associated protein degradation > ER-associated protein degradation (ERAD) > substrate processing > deglycosylating peptide:N-glycanase (PNG1) (1)
